Organism: Candidatus Defluviicoccus seviourii. Proteins placed by automatic annotation (unreviewed entries).

Member: apolipoprotein N-acyltransferase (EC 2.3.1.269). Genes: lnt (DF3PA_120063, A0A564WB00)
  N-terminal S-1,2-diacyl-sn-glyceryl-L-cysteinyl-[lipoprotein] + a glycerophospholipid = N-acyl-S-1,2-diacyl-sn-glyceryl-L-cysteinyl-[lipoprotein] + a 2-acyl-sn-glycero-3-phospholipid + H(+) [RHEA:48228]

Pathway: lipoprotein biosynthesis (N-acyl transfer) (protein modification) in Candidatus Defluviicoccus seviourii.
